Hydrogen sulfide biosynthesis in Alkalilimnicola ehrlichii

Class: Sulfur metabolism. Proteins placed by automatic annotation (unreviewed entries).

Sub-pathway: sulfite from sulfate
Step 1 of 3: sulfate adenylyltransferase (EC 2.7.7.4). Genes: sat (CAL65_07620, A0A3E0X0J4)
  sulfate + ATP + H(+) = adenosine 5'-phosphosulfate + diphosphate [RHEA:18133]
Step 2 of 3: adenylyl-sulfate kinase (EC 2.7.1.25). Genes: cysC (CAL65_07615, A0A3E0X0L6)
  adenosine 5'-phosphosulfate + ATP = 3'-phosphoadenylyl sulfate + ADP + H(+) [RHEA:24152]
